Pathway: Glyoxylate and dicarboxylate metabolism - Mycolicibacterium sediminis
KEGG pathway msei00630
Organism: Mycolicibacterium sediminis (Prokaryotes > Bacteria > Actinomycetota > Mycolicibacterium)
The steps and any description are KEGG's general ones. This genome's genes are matched to them by orthology.
Class: Metabolism > Carbohydrate metabolism

## Glyoxylate cycle (module M00012, complete in this genome)
(1) Acetyl-CoA + Oxaloacetate <=> Citrate. Citrate + CoA <=> Acetyl-CoA + H2O + Oxaloacetate (R00351, EC 2.3.3.1). Catalysed by citrate synthase: gltA (MSEDJ_59790), MSEDJ_59840.
(2) Citrate <=> cis-Aconitate. Citrate <=> cis-Aconitate + H2O (R01325, EC 4.2.1.3). Catalysed by aconitate hydratase: acnA (MSEDJ_38300).
(3) cis-Aconitate <=> Isocitrate. Isocitrate <=> cis-Aconitate + H2O (R01900, EC 4.2.1.3). Catalysed by aconitate hydratase: acnA.
(4) Isocitrate => Glyoxylate. Isocitrate <=> Succinate + Glyoxylate (R00479, EC 4.1.3.1). Catalysed by isocitrate/methylisocitrate lyase: aceA_1 (MSEDJ_19890), aceA_2 (MSEDJ_43540).
(5) Acetyl-CoA + Glyoxylate <=> (S)-Malate. (S)-Malate + CoA <=> Acetyl-CoA + H2O + Glyoxylate (R00472, EC 2.3.3.9). Catalysed by malate synthase: glcB (MSEDJ_41860).
(6) (S)-Malate <=> Oxaloacetate. (S)-Malate + NAD+ <=> Oxaloacetate + NADH + H+ (R00342, EC 1.1.1.37). Catalysed by malate dehydrogenase: mdh (MSEDJ_27000).

## Propanoyl-CoA metabolism, propanoyl-CoA => succinyl-CoA (module M00741, complete in this genome)
(1) Propanoyl-CoA => (S)-Methylmalonyl-CoA. ATP + Propanoyl-CoA + HCO3- <=> ADP + Orthophosphate + (S)-Methylmalonyl-CoA (R01859, EC 6.4.1.3). Catalysed by acetyl-CoA/propionyl-CoA/long-chain acyl-CoA carboxylase, biotin carboxylase, biotin carboxyl carrier protein: MSEDJ_27030; acetyl-CoA/propionyl-CoA carboxylase carboxyl transferase subunit: accD6 (MSEDJ_47260); propionyl-CoA/long-chain acyl-CoA carboxylase carboxyl transferase subunit: MSEDJ_27090; acyl-CoA carboxylase epsilon subunit: MSEDJ_27080.
(2) (S)-Methylmalonyl-CoA => (R)-Methylmalonyl-CoA. (R)-Methylmalonyl-CoA <=> (S)-Methylmalonyl-CoA (R02765, EC 5.1.99.1). Catalysed by methylmalonyl-CoA/ethylmalonyl-CoA epimerase: mce (MSEDJ_51840).
(3) (R)-Methylmalonyl-CoA <=> Succinyl-CoA (R00833, EC 5.4.99.2). Catalysed by methylmalonyl-CoA mutase: mutA (MSEDJ_38450), MSEDJ_38460; methylmalonyl-CoA mutase, N-terminal domain: MSEDJ_51360; methylmalonyl-CoA mutase, C-terminal domain: MSEDJ_51350.

## Further reactions
- Acetyl-CoA => Acetoacetyl-CoA. 2 Acetyl-CoA <=> CoA + Acetoacetyl-CoA (R00238, EC 2.3.1.16, 2.3.1.9). Catalysed by acetyl-CoA C-acetyltransferase: MSEDJ_00210, MSEDJ_01800, MSEDJ_02120, fadA6 (MSEDJ_02310), MSEDJ_04250, MSEDJ_16260, MSEDJ_31900, MSEDJ_31930, MSEDJ_42110, MSEDJ_51830, MSEDJ_55330, MSEDJ_58400, MSEDJ_59320.
- (2S)-Ethylmalonyl-CoA <=> (2R)-Ethylmalonyl-CoA (R09979, EC 5.1.99.1). Catalysed by methylmalonyl-CoA/ethylmalonyl-CoA epimerase: mce.
- 2-Phosphoglycolate => Glycolate. 2-Phosphoglycolate + H2O <=> Glycolate + Orthophosphate (R01334, EC 3.1.3.18). Catalysed by phosphoglycolate phosphatase: MSEDJ_47070.
- Glycolate + Oxygen <=> Glyoxylate + Hydrogen peroxide (R00475, EC 1.1.3.15). Catalysed by glycolate dehydrogenase FAD-linked subunit: MSEDJ_53040.
- Hydrogen peroxide => Oxygen. 2 Hydrogen peroxide <=> Oxygen + 2 H2O (R00009, EC 1.11.1.6). Catalysed by catalase: katA (MSEDJ_04820), MSEDJ_36920.
- Glycine => L-Serine. 5,10-Methylenetetrahydrofolate + Glycine + H2O <=> Tetrahydrofolate + L-Serine (R00945, EC 2.1.2.1). Catalysed by glycine hydroxymethyltransferase: glyA (MSEDJ_55120).
- Glycine => Ammonia. Glycine + Tetrahydrofolate + NAD+ <=> 5,10-Methylenetetrahydrofolate + Ammonia + CO2 + NADH + H+ (R01221, EC 1.4.1.27). Catalysed by glycine cleavage system P protein (glycine dehydrogenase): gcvP (MSEDJ_41840); dihydrolipoyl dehydrogenase: lpdA (MSEDJ_19840); glycine cleavage system T protein (aminomethyltransferase): gcvT (MSEDJ_46780); glycine cleavage system H protein: gcvH (MSEDJ_41790).
- Oxalate => Formate. Oxalate <=> Formate + CO2 (R00522, EC 4.1.1.2). Catalysed by oxalate decarboxylase: MSEDJ_11670, MSEDJ_58720.
- 2-Oxoglutarate + Glyoxylate => 2-Hydroxy-3-oxoadipate. 2-Hydroxy-3-oxoadipate + CO2 <=> 2-Oxoglutarate + Glyoxylate (R00474, EC 2.2.1.5). Catalysed by multifunctional 2-oxoglutarate metabolism enzyme: kgd (MSEDJ_53210).
- Glycolate => Glyoxylate. Glycolate + Acceptor <=> Glyoxylate + Reduced acceptor (R00476, EC 1.1.99.14). Catalysed by glycolate dehydrogenase FAD-linked subunit: MSEDJ_53040.
- L-Glutamate => L-Glutamine. ATP + L-Glutamate + Ammonia <=> ADP + Orthophosphate + L-Glutamine (R00253, EC 6.3.1.2). Catalysed by glutamine synthetase: glnT (MSEDJ_04920), glnA3 (MSEDJ_16200), MSEDJ_34640, glnA_1 (MSEDJ_42650), glnA2 (MSEDJ_42710), glnA_2 (MSEDJ_46880), glnA_3 (MSEDJ_46950), glnN (MSEDJ_49290).
- Hydroxypyruvate <=> 2-Hydroxy-3-oxopropanoate (R01394, EC 5.3.1.22). Catalysed by hydroxypyruvate isomerase: MSEDJ_49070.
- D-Glycerate => 2-Phospho-D-glycerate. D-Glycerate + ATP <=> 2-Phospho-D-glycerate + ADP (R08572, EC 2.7.1.165). Catalysed by glycerate 2-kinase: MSEDJ_46710.
- Acetate => Acetyl-CoA. ATP + Acetate + CoA <=> AMP + Diphosphate + Acetyl-CoA (R00235, EC 6.2.1.1). Catalysed by acetyl-CoA synthetase: MSEDJ_03620, MSEDJ_59560.
- N-Formylderivatives => Formate. Formamide + H2O <=> Formate + Ammonia (R00524, EC 3.5.1.49). Catalysed by formamidase: MSEDJ_20000.
- N-Formylderivatives => Formate. 10-Formyltetrahydrofolate + H2O <=> Formate + Tetrahydrofolate (R00944, EC 3.5.1.10). Catalysed by formyltetrahydrofolate deformylase: purU (MSEDJ_54170).
- meso-Tartaric acid <=> 2-Hydroxy-3-oxosuccinate. meso-Tartaric acid + NAD+ <=> 2-Hydroxy-3-oxosuccinate + NADH + H+ (R02545, EC 1.1.1.93). Catalysed by tartrate dehydrogenase/decarboxylase / D-malate dehydrogenase: MSEDJ_28690.
- (R,R)-Tartaric acid <=> 2-Hydroxy-3-oxosuccinate. (R,R)-Tartaric acid + NAD+ <=> 2-Hydroxy-3-oxosuccinate + NADH + H+ (R06180, EC 1.1.1.93). Catalysed by tartrate dehydrogenase/decarboxylase / D-malate dehydrogenase: MSEDJ_28690.

## Modules complete in this genome
- Glyoxylate cycle (M00012)
- Propanoyl-CoA metabolism, propanoyl-CoA => succinyl-CoA (M00741)
- Glycine cleavage system (M00621)
